Pathway: Penicillin and cephalosporin biosynthesis - Mycobacterium senriense
KEGG pathway mser00311
Organism: Mycobacterium senriense (Prokaryotes > Bacteria > Actinomycetota > Mycobacterium)
Projected from a reference pathway through KEGG orthologs, so not all of it need apply to this organism.
Only part of this genome's gene assignments is listed here.
Class: Metabolism > Biosynthesis of other secondary metabolites

## Reactions
  Cephalosporin C => (7R)-7-(5-Carboxy-5-oxopentanoyl)aminocephalosporinate. Cephalosporin C + H2O + Oxygen <=> (7R)-7-(5-Carboxy-5-oxopentanoyl)aminocephalosporinate + Ammonia + Hydrogen peroxide (R07400, EC 1.4.3.3). Catalysed by D-amino-acid oxidase: aao (MTY59_42150).
